Organism: Amycolatopsis jiangsuensis. Proteins placed by automatic annotation (unreviewed entries).

Sub-pathway: FMN from riboflavin (ATP route)
Step 1 of 1: riboflavin kinase (EC 2.7.1.26); FAD synthase (EC 2.7.7.2). Genes: BJY18_000217 (A0A840INF1)
  riboflavin + ATP = FMN + ADP + H(+) [RHEA:14357]
  FMN + ATP + H(+) = FAD + diphosphate [RHEA:17237]

Pathway: FMN biosynthesis (cofactor biosynthesis) in Amycolatopsis jiangsuensis.
